Chorismate biosynthesis in Achromobacter aloeverae

Class: Metabolic intermediate biosynthesis. Proteins placed by automatic annotation (unreviewed entries).

Sub-pathway: chorismate from D-erythrose 4-phosphate and phosphoenolpyruvate
Step 1 of 7: 3-deoxy-7-phosphoheptulonate synthase (EC 2.5.1.54). Genes: C7R54_25870 (A0A4Q1HCV7), C7R54_07070 (A0A4Q1HLZ9)
  D-erythrose 4-phosphate + phosphoenolpyruvate + H2O = 7-phospho-2-dehydro-3-deoxy-D-arabino-heptonate + phosphate [RHEA:14717]
Step 2 of 7: 3-dehydroquinate synthase (EC 4.2.3.4). Genes: aroB (C7R54_17475, A0A4Q1HH39)
  7-phospho-2-dehydro-3-deoxy-D-arabino-heptonate = 3-dehydroquinate + phosphate [RHEA:21968]
Step 3 of 7: 3-dehydroquinate dehydratase (EC 4.2.1.10). Genes: aroQ (C7R54_25475, A0A4Q1HCY2), aroQ (C7R54_11950, A0A4Q1HL61), aroQ (C7R54_24655, A0A4V1MRJ8)
  3-dehydroquinate = 3-dehydroshikimate + H2O [RHEA:21096]
Step 4 of 7: shikimate dehydrogenase (NADP(+)) (EC 1.1.1.25). Genes: C7R54_09100 (A0A4Q1HNC5), aroE (C7R54_24710, A0A4V1MRJ9)
  shikimate + NADP(+) = 3-dehydroshikimate + NADPH + H(+) [RHEA:17737]
Step 5 of 7: shikimate kinase (EC 2.7.1.71). Genes: aroK (C7R54_17470, A0A4Q1HGZ7)
  shikimate + ATP = 3-phosphoshikimate + ADP + H(+) [RHEA:13121]
Step 6 of 7: 3-phosphoshikimate 1-carboxyvinyltransferase (EC 2.5.1.19). Genes: aroA (C7R54_26265, A0A4Q1HD71)
  3-phosphoshikimate + phosphoenolpyruvate = 5-O-(1-carboxyvinyl)-3-phosphoshikimate + phosphate [RHEA:21256]
Step 7 of 7: chorismate synthase (EC 4.2.3.5). Genes: aroC (C7R54_03875, A0A4Q1HPX2)
  5-O-(1-carboxyvinyl)-3-phosphoshikimate = chorismate + phosphate [RHEA:21020]
